A KEGG organism pathway
Organism: Pseudomonas taetrolens (Prokaryotes > Bacteria > other Gammaproteobacteria > Pseudomonas)
Derived from the reference map by orthology, which does not show that the pathway is active here.

Reaction sequence 1 (genes listed for only part of it)
1) trans-Cinnamate => cis-3-(3-Carboxyethenyl)-3,5-cyclohexadiene-1,2-diol. trans-Cinnamate + Oxygen + NADH + H+ <=> cis-3-(3-Carboxyethenyl)-3,5-cyclohexadiene-1,2-diol + NAD+ (R06783, EC 1.14.12.19). Catalysed by 3-phenylpropionate/trans-cinnamate dioxygenase ferredoxin reductase component: tobA (NCTC10697_01909), andAa (NCTC10697_01972); 3-phenylpropionate/trans-cinnamate dioxygenase ferredoxin component: ndoA (NCTC10697_01971).
2) cis-3-(3-Carboxyethenyl)-3,5-cyclohexadiene-1,2-diol => trans-2,3-Dihydroxycinnamate. Reaction R06785. No gene is listed for this step.
3) From the substrate of step 1: trans-Cinnamate => trans-3-Hydroxycinnamate. Reaction R06781. No gene is listed for this step.
4) trans-3-Hydroxycinnamate => trans-2,3-Dihydroxycinnamate. trans-3-Hydroxycinnamate + Oxygen + NADH + H+ <=> trans-2,3-Dihydroxycinnamate + H2O + NAD+ (R06787, EC 1.14.13.127). Catalysed by 3-(3-hydroxy-phenyl)propionate hydroxylase: mhpA (NCTC10697_02143).
5) trans-2,3-Dihydroxycinnamate => 2-Hydroxy-6-ketononatrienedioate. Reaction R06788. No gene is listed for this step.
6) 2-Hydroxy-6-ketononatrienedioate => 2-Hydroxy-2,4-pentadienoate. Reaction R06789. No gene is listed for this step.
7) 2-Hydroxy-2,4-pentadienoate => 4-Hydroxy-2-oxopentanoate. 2-Hydroxy-2,4-pentadienoate + H2O <=> 4-Hydroxy-2-oxopentanoate (R02601, EC 4.2.1.80). Catalysed by 2-keto-4-pentenoate hydratase: amnF (NCTC10697_02311).
8) 4-Hydroxy-2-oxopentanoate => Acetaldehyde. Acetaldehyde + Pyruvate <=> 4-Hydroxy-2-oxopentanoate (R00750, EC 4.1.3.39). Catalysed by 4-hydroxy 2-oxovalerate aldolase: dmpG (NCTC10697_02309).
9) Acetaldehyde <=> Acetyl-CoA. Acetaldehyde + CoA + NAD+ <=> Acetyl-CoA + NADH + H+ (R00228, EC 1.2.1.10). Catalysed by acetaldehyde dehydrogenase: dmpF (NCTC10697_02310).

Further reactions
* 2-(1,2-Epoxy-1,2-dihydrophenyl)acetyl-CoA <=> 2-Oxepin-2(3H)-ylideneacetyl-CoA (R09837, EC 5.3.3.18). Catalysed by 2-(1,2-epoxy-1,2-dihydrophenyl)acetyl-CoA isomerase: fcbB2_2 (NCTC10697_02329).
* 3-Oxo-5,6-dehydrosuberyl-CoA => 5-Carboxy-2-pentenoyl-CoA. 3-Oxo-5,6-dehydrosuberyl-CoA + CoA <=> 5-Carboxy-2-pentenoyl-CoA + Acetyl-CoA (R09839, EC 2.3.1.223). Catalysed by 2-(1,2-epoxy-1,2-dihydrophenyl)acetyl-CoA isomerase: fcbB2_2.
* 5-Carboxy-2-pentenoyl-CoA => (3S)-3-Hydroxyadipyl-CoA. 5-Carboxy-2-pentenoyl-CoA + H2O <=> (3S)-3-Hydroxyadipyl-CoA (R06942, EC 4.2.1.17). Catalysed by enoyl-CoA hydratase: echA8_1 (NCTC10697_01871), echA8_3 (NCTC10697_02068).
* 3-(3-Hydroxyphenyl)propanoic acid => 3-(2,3-Dihydroxyphenyl)propanoate. 3-(3-Hydroxyphenyl)propanoic acid + Oxygen + NADH + H+ <=> 3-(2,3-Dihydroxyphenyl)propanoate + H2O + NAD+ (R06786, EC 1.14.13.127). Catalysed by 3-(3-hydroxy-phenyl)propionate hydroxylase: mhpA.
* Phenylpropanoate => cis-3-(Carboxy-ethyl)-3,5-cyclo-hexadiene-1,2-diol. Phenylpropanoate + Oxygen + NADH + H+ <=> cis-3-(Carboxy-ethyl)-3,5-cyclo-hexadiene-1,2-diol + NAD+ (R06782, EC 1.14.12.19). Catalysed by 3-phenylpropionate/trans-cinnamate dioxygenase ferredoxin reductase component: tobA, andAa; 3-phenylpropionate/trans-cinnamate dioxygenase ferredoxin component: ndoA.
* Phenylpyruvate <=> L-Phenylalanine. L-Phenylalanine + 2-Oxoglutarate <=> Phenylpyruvate + L-Glutamate (R00694, EC 2.6.1.1, 2.6.1.57, 2.6.1.9). Catalysed by aspartate aminotransferase: aspC_2 (NCTC10697_02995); histidinol-phosphate aminotransferase: hisC2 (NCTC10697_01564), hisC_1 (NCTC10697_03622); aromatic-amino-acid transaminase: tyrB (NCTC10697_02648).
* D-Phenylalanine => Phenylpyruvate. D-Phenylalanine + H2O + Quinone <=> Phenylpyruvate + Ammonia + Hydroquinone (R01374, EC 1.4.5.1). Catalysed by D-amino-acid dehydrogenase: soxB_1 (NCTC10697_00080), NCTC10697_00332.
* Phenylpyruvate => 2-Hydroxyphenylacetate. Phenylpyruvate + Oxygen <=> 2-Hydroxyphenylacetate + CO2 (R01372, EC 1.13.11.27). Catalysed by 4-hydroxyphenylpyruvate dioxygenase: hpd_2 (NCTC10697_02226).
* 2-Phenylacetamide => Phenylacetic acid. 2-Phenylacetamide + H2O <=> Phenylacetic acid + Ammonia (R02540, EC 3.5.1.4). Catalysed by amidase: nylA (NCTC10697_02061), mdlY (NCTC10697_02680).
* L-Phenylalanine => L-Tyrosine. Tetrahydrobiopterin + L-Phenylalanine + Oxygen <=> Dihydrobiopterin + L-Tyrosine + H2O (R01795, EC 1.14.16.1). Catalysed by phenylalanine-4-hydroxylase: phhA (NCTC10697_02993).

Name of this pathway: Phenylalanine metabolism - Pseudomonas taetrolens
KEGG pathway ptae00360
Class: Metabolism > Amino acid metabolism
